Amino acid metabolism > biosynthesis > aspartate family > aspartate-derived amino acids > lysine > hydroxy-tetrahydrodihydrodipicolinate reductase
Hordeum vulgare, MapMan bin assignment (PLAZA 5.0)

Identifier: 4.1.2.2.3.2
Parent bin: Amino acid metabolism > biosynthesis > aspartate family > aspartate-derived amino acids > lysine

Genes assigned to this bin (2):
- Horvu_MOREX_1H01G133000
- Horvu_MOREX_4H01G355200
